Pathway: One carbon pool by folate - Xenorhabdus nematophila ATCC 19061
KEGG pathway xne00670
Organism: Xenorhabdus nematophila ATCC 19061 (Prokaryotes > Bacteria > Enterobacteria > Xenorhabdus)
The steps and any description are KEGG's general ones. This genome's genes are matched to them by orthology.
Class: Metabolism > Metabolism of cofactors and vitamins

Betaine biosynthesis, choline => betaine (module M00555, complete in this genome)
1) Choline => Betaine aldehyde. Choline + Acceptor <=> Betaine aldehyde + Reduced acceptor (R01025, EC 1.1.99.1). Catalysed by choline dehydrogenase: betA (XNC1_1244).
2) Betaine aldehyde => Betaine. Betaine aldehyde + NAD+ + H2O <=> Betaine + NADH + 2 H+ (R02565, EC 1.2.1.8). Catalysed by betaine-aldehyde dehydrogenase: betB (XNC1_1245), ydcW (XNC1_2270). Alternatively: Betaine aldehyde + NADP+ + H2O <=> Betaine + NADPH + 2 H+ (R02566, EC 1.2.1.8). Catalysed by betaine-aldehyde dehydrogenase: betB, ydcW.

C1-unit interconversion, prokaryotes (module M00140, partly present)
1) Tetrahydrofolate <=> 5,10-Methylenetetrahydrofolate. 5,10-Methylenetetrahydrofolate + Glycine + H2O <=> Tetrahydrofolate + L-Serine (R00945, EC 2.1.2.1). Catalysed by glycine hydroxymethyltransferase: glyA (XNC1_3292), glyA (XNC1_4237).
2) 5,10-Methylenetetrahydrofolate <=> 5,10-Methenyltetrahydrofolate. 5,10-Methylenetetrahydrofolate + NADP+ <=> 5,10-Methenyltetrahydrofolate + NADPH (R01220, EC 1.5.1.5). Catalysed by methylenetetrahydrofolate dehydrogenase (NADP+) / methenyltetrahydrofolate cyclohydrolase: folD (XNC1_3341).
3) 5,10-Methenyltetrahydrofolate <=> 10-Formyltetrahydrofolate. 5,10-Methenyltetrahydrofolate + H2O <=> 10-Formyltetrahydrofolate + H+ (R01655, EC 3.5.4.9). Catalysed by methylenetetrahydrofolate dehydrogenase (NADP+) / methenyltetrahydrofolate cyclohydrolase: folD.
4) 10-Formyltetrahydrofolate <=> Tetrahydrofolate. Reaction R00943. No gene is listed for this step.

Further reactions
* L-Cystathionine => L-Cysteine. L-Cystathionine + H2O <=> L-Cysteine + Ammonia + 2-Oxobutanoate (R01001, EC 4.4.1.1). Catalysed by cystathionine gamma-lyase: metB (XNC1_1035).
* L-Methionine => S-Adenosyl-L-methionine. Orthophosphate + Diphosphate + S-Adenosyl-L-methionine <=> ATP + L-Methionine + H2O (R00177, EC 2.5.1.6). Catalysed by S-adenosylmethionine synthetase: metK (XNC1_1024).
* Tetrahydrofolate <=> 5,10-Methylenetetrahydrofolate. [Protein]-S8-aminomethyldihydrolipoyllysine + Tetrahydrofolate <=> Dihydrolipoylprotein + 5,10-Methylenetetrahydrofolate + Ammonia (R04125, EC 2.1.2.10). Catalysed by glycine cleavage system T protein (aminomethyltransferase): gcvT (XNC1_1108).
* 5,10-Methylenetetrahydrofolate <=> Dihydrofolate. dUMP + 5,10-Methylenetetrahydrofolate <=> Dihydrofolate + dTMP (R02101, EC 2.1.1.45). Catalysed by thymidylate synthase: thyA (XNC1_4048).
* Dihydrofolate <=> Tetrahydrofolate. Tetrahydrofolate + NAD+ <=> Dihydrofolate + NADH + H+ (R00936, EC 1.5.1.3). Catalysed by dihydrofolate reductase: folA (XNC1_4068).
* Dihydrofolate <=> Tetrahydrofolate. Tetrahydrofolate + NADP+ <=> Dihydrofolate + NADPH + H+ (R00939, EC 1.5.1.3). Catalysed by dihydrofolate reductase: folA.
* 5,10-Methylenetetrahydrofolate => 5-Methyltetrahydrofolate. 5-Methyltetrahydrofolate + NAD+ <=> 5,10-Methylenetetrahydrofolate + NADH + H+ (R07168, EC 1.5.1.54). Catalysed by methylenetetrahydrofolate reductase (NADH): metF (XNC1_0264).
* 5,10-Methenyltetrahydrofolate => Folinic acid. Folinic acid <=> 5,10-Methenyltetrahydrofolate + H2O (R02300, EC 2.1.2.10). Catalysed by glycine cleavage system T protein (aminomethyltransferase): gcvT.
* Folinic acid => 5,10-Methenyltetrahydrofolate. ATP + Folinic acid + H+ <=> ADP + Orthophosphate + 5,10-Methenyltetrahydrofolate (R02301, EC 6.3.3.2). Catalysed by 5-formyltetrahydrofolate cyclo-ligase: ygfA (XNC1_1101).
* 5,10-Methenyltetrahydrofolate => Tetrahydrofolate. 5'-Phosphoribosylglycinamide + 5,10-Methenyltetrahydrofolate + H2O <=> 5'-Phosphoribosyl-N-formylglycinamide + Tetrahydrofolate (R04326, EC 2.1.2.2). Catalysed by phosphoribosylglycinamide formyltransferase 1: purN (XNC1_2674), XNC1_4239.
* 10-Formyltetrahydrofolate => Tetrahydrofolate. 10-Formyltetrahydrofolate + H2O <=> Formate + Tetrahydrofolate (R00944, EC 3.5.1.10). Catalysed by formyltetrahydrofolate deformylase: purU (XNC1_2492).
* 10-Formyltetrahydrofolate <=> Tetrahydrofolate. 10-Formyltetrahydrofolate + 5'-Phosphoribosylglycinamide <=> Tetrahydrofolate + 5'-Phosphoribosyl-N-formylglycinamide (R04325, EC 2.1.2.2). Catalysed by phosphoribosylglycinamide formyltransferase 1: purN, XNC1_4239.
* 10-Formyltetrahydrofolate <=> Tetrahydrofolate. 10-Formyltetrahydrofolate + 1-(5'-Phosphoribosyl)-5-amino-4-imidazolecarboxamide <=> Tetrahydrofolate + 1-(5'-Phosphoribosyl)-5-formamido-4-imidazolecarboxamide (R04560, EC 2.1.2.3). Catalysed by phosphoribosylaminoimidazolecarboxamide formyltransferase / IMP cyclohydrolase: purH (XNC1_0624).
* Folate => Tetrahydrofolate. Tetrahydrofolate + 2 NAD+ <=> Folate + 2 NADH + 2 H+ (R00937, EC 1.5.1.3). Catalysed by dihydrofolate reductase: folA.
* Folate => Tetrahydrofolate. Tetrahydrofolate + 2 NADP+ <=> Folate + 2 NADPH + 2 H+ (R00940, EC 1.5.1.3). Catalysed by dihydrofolate reductase: folA.
* Folate <=> Dihydrofolate. Dihydrofolate + NAD+ <=> Folate + NADH + H+ (R02235, EC 1.5.1.3). Catalysed by dihydrofolate reductase: folA.
* Folate <=> Dihydrofolate. Dihydrofolate + NADP+ <=> Folate + NADPH + H+ (R02236, EC 1.5.1.3). Catalysed by dihydrofolate reductase: folA.

Other genes on the map
* gcvP (XNC1_1110): glycine cleavage complex protein P, glycine decarboxylase, PLP-dependent [K00281; EC 1.4.4.2]
* lpd (XNC1_1082): dihydrolipoamide dehydrogenase, FAD/NAD(P)-binding, component of the 2-oxoglutarate dehydrogenase and the pyruvate dehydrogenase complexes [K00382; EC 1.8.1.4]
* gcvH (XNC1_1109): glycine cleavage complex protein H, carrier of aminomethyl moiety via covalently bound lipoyl cofactor [K02437]

Modules complete in this genome
* Tetrahydrofolate biosynthesis, GTP => THF (M00126)
* Betaine biosynthesis, choline => betaine (M00555)
* Glycine cleavage system (M00621)
